Cell division > meiotic recombination > meiotic initiation
Solanum tuberosum, MapMan bin assignment (Mercator4 v7, UniTato)

Identifier: 12.3.1
Parent bin: Cell division > meiotic recombination
Child terms with annotated genes: Cell division > meiotic recombination > meiotic initiation > regulatory protein *(DYAD/SWI1) (1); Cell division > meiotic recombination > meiotic initiation > transcription factor *(MMD1/DUET) (3); Cell division > meiotic recombination > meiotic initiation > homolog pairing factor *(ASY1) (2); Cell division > meiotic recombination > meiotic initiation > chromosome axis protein *(ASY3) (2); Cell division > meiotic recombination > meiotic initiation > chromosome axis protein *(ASY4) (1)

Cell division > meiotic recombination > meiotic initiation > regulatory protein *(DYAD/SWI1) (1):
Soltu.DM.03G014760

Cell division > meiotic recombination > meiotic initiation > transcription factor *(MMD1/DUET) (3):
Soltu.DM.03G030520 Soltu.DM.11G001560 Soltu.DM.11G001590

Cell division > meiotic recombination > meiotic initiation > homolog pairing factor *(ASY1) (2):
- Soltu.DM.04G002200
- Soltu.DM.05G011770

Cell division > meiotic recombination > meiotic initiation > chromosome axis protein *(ASY3) (2):
- Soltu.DM.01G025600
- PGSC0003DMG400023095

Cell division > meiotic recombination > meiotic initiation > chromosome axis protein *(ASY4) (1):
Soltu.DM.02G017710
